heme degradation

Organism: Brachypodium distachyon
Source: BrachyCyc Gramene table (computationally predicted pathway/genome database)

Identifier: PWY-5874
Pathway class: Heme Degradation
Evidence in the reference record: computational

Summary (from the reference record of this pathway):
The heme degradation pathway in animals ensures the recycling of iron. The first enzyme in this pathway, heme oxygenase, catayzes the opening of the tetrapyrrole macrocycle of protoheme IX, forming biliverdin-IX-α, Fe2+, and carbon monoxide. The enzyme, which uses heme as both a substrate and a cofactor, has been purified from humans and crystalized [PMID 10467099].17076701 biliverdin-IX-α is then reduced to bilirubin by biliverdin reductase. This cytosolic enzyme was originally discovered in Guinea pig liver [PMID 4378982], and has been characterized from several mammals, including rat and humans [PMID 8424666, 8631357]. Two forms of biliverdin-IX α reductase and two forms of biliverdin-IX β reductase have been purified from human liver [PMID 7929092]. Bilirubin is an erfective chain-breaking antioxidant in vitro [PMID 3029864], although has been questioned whether if fulfills this role in vivo [PMID 8033927]. Proposed roles for bilirubin in vivo include a scavenger of nitric oxide [PMID 14637193] and an endogenous modulator of neurotrophin redox signaling [PMID 18338802]. Bilirubin is secreted into the bile, and eventually excreted. It should be noted that while most of the bilirubin in adult humans is the α form, it is the β form that predominates in fetal bile. Other enzymes are responsible for the degradation of the β form [PMID 7929092, 8799475]..

Steps:
1. protoheme + 3 dioxygen + 3 reduced [NADPH-hemoprotein reductase] + 2 H+ => biliverdin-IX-α + Fe2+ + carbon monoxide + 3 oxidized [NADPH-hemoprotein reductase] + 3 H2O (EC 1.14.14.18; HEME-OXYGENASE-DECYCLIZING-RXN)
   enzyme: heme oxidation, encoded by BRADI1G36640
2. biliverdin-IX-α + NAD(P)H + H+ => NAD(P)+ + α-bilirubin (EC 1.3.1.24; BILIVERDIN-REDUCTASE-RXN)
   no enzyme is linked to this step in the database

Genes (1): BRADI1G36640
